Methionine Metabolism in Maribacter antarcticus DSM 21422
Subsystem of EMBL GEMs Maribacter antarcticus DSM 21422, a genome-scale metabolic model of Maribacter antarcticus DSM 21422. It holds 19 reactions and 13 genes.
The model file names no subsystems; reactions are grouped by the subsystem or pathway that their identifiers have in BiGG, VMH, KEGG or MetaCyc, so a group may be only a fragment of its pathway.

1. Adenosylhomocysteinase, EC 3.3.1.1
   S-Adenosyl-L-homocysteine + H2O <-> Adenosine + L-Homocysteine  (cytosol)
   Genes: WP_027076865.1

2. Cystathionine beta synthase, EC 4.2.1.22
   L-Homocysteine + L-Serine -> L-Cystathionine + H2O  (cytosol)
   Genes: WP_027075557.1 or WP_027078409.1

3. Cystathionine g lyase, EC 4.4.1.1
   L-Cystathionine + H2O -> 2-Oxobutanoate + L-Cysteine + Ammonium  (cytosol)
   Genes: WP_027076783.1

4. Metb1, EC 2.5.1.48
   L-Cysteine + O Acetyl L homoserine -> Acetate + L-Cystathionine + H+  (cytosol)
   Genes: WP_027076783.1

5. O-succinylhomoserine lyase (L-cysteine), EC 2.5.1.48
   L-Cysteine + O-Succinyl-L-homoserine -> L-Cystathionine + H+ + Succinate  (cytosol)
   Genes: WP_027076783.1 or WP_027077378.1 or (WP_027076783.1 and WP_027077376.1)

6. Methionine synthase, EC 2.1.1.13
   5-Methyltetrahydrofolate + L-Homocysteine -> H+ + L-Methionine + 5,6,7,8-Tetrahydrofolate  (cytosol)
   Genes: WP_027077359.1

7. Methionine adenosyltransferase, EC 2.5.1.6
   ATP + H2O + L-Methionine -> S-Adenosyl-L-methionine + Phosphate + Diphosphate  (cytosol)
   Genes: WP_027077381.1

8. Methionine g lyase, EC 4.4.1.11
   H2O + L-Methionine -> 2-Oxobutanoate + Ammonium + Methanethiol  (cytosol)
   Genes: WP_027077376.1

9. Methionine oxidation (spontaneous)
   Hydrogen peroxide + L-Methionine -> H2O + L-Methionine Sulfoxide  (cytosol)
   Genes: none (spontaneous)

10. L-methionine-S-oxide reductase, EC 1.8.4.14
   L-Methionine Sulfoxide + Reduced thioredoxin -> H2O + L-Methionine + Oxidized thioredoxin  (cytosol)
   Genes: WP_027077028.1 or (WP_027077028.1 and WP_027078099.1)

11. Methionine oxidation 2 (spontaneous)
   Hydrogen peroxide + L-Methionine -> H2O + L-methionine-R-sulfoxide  (cytosol)
   Genes: none (spontaneous)

12. L-methionine-R-sulfoxide reductase, EC 1.8.4.14
   L-methionine-R-sulfoxide + Reduced thioredoxin -> H2O + L-Methionine + Oxidized thioredoxin  (cytosol)
   Genes: WP_027075383.1 or WP_027077028.1 or (WP_027077027.1 and WP_027078099.1)

13. METS, EC 2.1.1.13
   5-Methyltetrahydrofolate + L-Homocysteine -> L-Methionine + 5,6,7,8-Tetrahydrofolate  (cytosol)
   Genes: WP_027077359.1

14. S-adenosylhomocysteine nucleosidase, EC 3.2.2.9
   S-Adenosyl-L-homocysteine + H2O -> Adenine + S-Ribosyl-L-homocysteine  (cytosol)
   Genes: WP_036195036.1

15. Homoserine O trans acetylase, EC 2.3.1.31
   Acetyl-CoA + L-Homoserine <-> CoA + O Acetyl L homoserine  (cytosol)
   Genes: WP_027077378.1

16. O acetylhomoserine  thiol  lyase, EC 2.5.1.49
   Hydrogen sulfide + O Acetyl L homoserine -> Acetate + H+ + L-Homocysteine  (cytosol)
   Genes: WP_027076783.1 or WP_027077378.1

17. Homoserine O-succinyltransferase, EC 2.3.1.46
   L-Homoserine + Succinyl-CoA -> CoA + O-Succinyl-L-homoserine  (cytosol)

18. O-succinylhomoserine lyase (H2S), EC 2.5.1.48
   Hydrogen sulfide + O-Succinyl-L-homoserine -> H+ + L-Homocysteine + Succinate  (cytosol)
   Genes: WP_027076783.1 or WP_027077378.1

19. O succinylhomoserine lyase  elimination   reversible, EC 4.2.99.9
   H2O + O-Succinyl-L-homoserine -> 2-Oxobutanoate + H+ + Ammonium + Succinate  (cytosol)
   Genes: WP_027076783.1 or (WP_027076783.1 and WP_027077376.1)

Genes: WP_027076865.1, WP_036195036.1, WP_027076783.1, WP_027077378.1, WP_027075557.1, WP_027078409.1, WP_027077381.1, WP_027077376.1, WP_027077359.1, WP_027077028.1, WP_027078099.1, WP_027075383.1, WP_027077027.1